Lipid IV(A) biosynthesis in Wenxinia marina DSM 24838

Class: Glycolipid biosynthesis. Proteins placed by automatic annotation (unreviewed entries).

Sub-pathway: lipid IV(A) from (3R)-3-hydroxytetradecanoyl-[acyl-carrier-protein] and UDP-N-acetyl-alpha-D-glucosamine
Step 2 of 6: UDP-3-O-acyl-N-acetylglucosamine deacetylase (EC 3.5.1.108). Genes: lpxC (Wenmar_02856, A0A0D0NJS9)
  a UDP-3-O-[(3R)-3-hydroxyacyl]-N-acetyl-alpha-D-glucosamine + H2O = a UDP-3-O-[(3R)-3-hydroxyacyl]-alpha-D-glucosamine + acetate [RHEA:67816]
Step 6 of 6: tetraacyldisaccharide 4'-kinase (EC 2.7.1.130). Genes: lpxK (Wenmar_00541, A0A0D0QFY4)
  a lipid A disaccharide + ATP = a lipid IVA + ADP + H(+) [RHEA:67840]
